Pyridoxal 5'-phosphate salvage in Venturia inaequalis

Class: Cofactor metabolism. Proteins placed by automatic annotation (unreviewed entries).

Sub-pathway: pyridoxal 5'-phosphate from pyridoxine 5'-phosphate
Step 1 of 1: pyridoxal 5'-phosphate synthase (EC 1.4.3.5). Genes: EG327_008152 (A0A8H3UX69)
  pyridoxine 5'-phosphate + O2 = pyridoxal 5'-phosphate + H2O2 [RHEA:15149]
  pyridoxamine 5'-phosphate + O2 + H2O = pyridoxal 5'-phosphate + H2O2 + NH4(+) [RHEA:15817]
